A KEGG organism pathway
Organism: Mycolicibacterium thermoresistibile (Prokaryotes > Bacteria > Actinomycetota > Mycolicibacterium)
The steps and any description are KEGG's general ones. This genome's genes are matched to them by orthology.

Reactions:
L-Tyrosine => L-Tyrosyl-tRNA(Tyr). ATP + L-Tyrosine + tRNA(Tyr) <=> AMP + Diphosphate + L-Tyrosyl-tRNA(Tyr) (R02918, EC 6.1.1.1). Catalysed by tyrosyl-tRNA synthetase: tyrS (4412656_02124).
L-Alanine => L-Alanyl-tRNA. ATP + L-Alanine + tRNA(Ala) <=> AMP + Diphosphate + L-Alanyl-tRNA (R03038, EC 6.1.1.7). Catalysed by alanyl-tRNA synthetase: alaS (4412656_02605).
L-Arginine => L-Arginyl-tRNA(Arg). ATP + L-Arginine + tRNA(Arg) <=> AMP + Diphosphate + L-Arginyl-tRNA(Arg) (R03646, EC 6.1.1.19). Catalysed by arginyl-tRNA synthetase: argS (4412656_03188).
L-Asparaginyl-tRNA(Asn) => L-Aspartyl-tRNA(Asn). L-Asparaginyl-tRNA(Asn) + L-Glutamate + Orthophosphate + ADP <=> L-Aspartyl-tRNA(Asn) + L-Glutamine + ATP + H2O (R04212, EC 6.3.5.6). Catalysed by aspartyl-tRNA(Asn)/glutamyl-tRNA(Gln) amidotransferase subunit A: gatA_1 (4412656_01539); aspartyl-tRNA(Asn)/glutamyl-tRNA(Gln) amidotransferase subunit B: gatB (4412656_01543); aspartyl-tRNA(Asn)/glutamyl-tRNA(Gln) amidotransferase subunit C: gatC (4412656_01538).
L-Cysteine => L-Cysteinyl-tRNA(Cys). ATP + L-Cysteine + tRNA(Cys) <=> AMP + Diphosphate + L-Cysteinyl-tRNA(Cys) (R03650, EC 6.1.1.16). Catalysed by cysteinyl-tRNA synthetase: cysS (4412656_04112).
Glutaminyl-tRNA => L-Glutamyl-tRNA(Gln). Glutaminyl-tRNA + L-Glutamate + Orthophosphate + ADP <=> L-Glutamyl-tRNA(Gln) + L-Glutamine + ATP + H2O (R03905, EC 6.3.5.7). Catalysed by aspartyl-tRNA(Asn)/glutamyl-tRNA(Gln) amidotransferase subunit A: gatA_1; aspartyl-tRNA(Asn)/glutamyl-tRNA(Gln) amidotransferase subunit B: gatB; aspartyl-tRNA(Asn)/glutamyl-tRNA(Gln) amidotransferase subunit C: gatC.
Glycine => Glycyl-tRNA(Gly). ATP + Glycine + tRNA(Gly) <=> AMP + Diphosphate + Glycyl-tRNA(Gly) (R03654, EC 6.1.1.14). Catalysed by glycyl-tRNA synthetase: glyQS (4412656_02786).
L-Histidine => L-Histidyl-tRNA(His). ATP + L-Histidine + tRNA(His) <=> AMP + Diphosphate + L-Histidyl-tRNA(His) (R03655, EC 6.1.1.21). Catalysed by histidyl-tRNA synthetase: hisS (4412656_02636).
L-Isoleucine => L-Isoleucyl-tRNA(Ile). ATP + L-Isoleucine + tRNA(Ile) <=> AMP + Diphosphate + L-Isoleucyl-tRNA(Ile) (R03656, EC 6.1.1.5). Catalysed by isoleucyl-tRNA synthetase: ileS (4412656_01983).
L-Leucine => L-Leucyl-tRNA. ATP + L-Leucine + tRNA(Leu) <=> AMP + Diphosphate + L-Leucyl-tRNA (R03657, EC 6.1.1.4). Catalysed by leucyl-tRNA synthetase: leuS (4412656_04705).
L-Lysine => L-Lysyl-tRNA. ATP + L-Lysine + tRNA(Lys) <=> AMP + Diphosphate + L-Lysyl-tRNA (R03658, EC 6.1.1.6). Catalysed by lysyl-tRNA synthetase, class II: lysS (4412656_04133).
L-Methionine => L-Methionyl-tRNA. ATP + L-Methionine + tRNA(Met) <=> AMP + Diphosphate + L-Methionyl-tRNA (R03659, EC 6.1.1.10). Catalysed by methionyl-tRNA synthetase: metG (4412656_03652).
L-Methionyl-tRNA + 10-Formyltetrahydrofolate <=> Tetrahydrofolate + N-Formylmethionyl-tRNA (R03940, EC 2.1.2.9). Catalysed by methionyl-tRNA formyltransferase: fmt (4412656_02567).
L-Phenylalanine => L-Phenylalanyl-tRNA(Phe). ATP + L-Phenylalanine + tRNA(Phe) <=> AMP + Diphosphate + L-Phenylalanyl-tRNA(Phe) (R03660, EC 6.1.1.20). Catalysed by phenylalanyl-tRNA synthetase alpha chain: pheS (4412656_02096); phenylalanyl-tRNA synthetase beta chain: pheT (4412656_02097).
L-Proline => L-Prolyl-tRNA(Pro). ATP + L-Proline + tRNA(Pro) <=> AMP + Diphosphate + L-Prolyl-tRNA(Pro) (R03661, EC 6.1.1.15). Catalysed by prolyl-tRNA synthetase: proS (4412656_01689).
L-Serine => L-Seryl-tRNA(Ser). ATP + L-Serine + tRNA(Ser) <=> AMP + Diphosphate + L-Seryl-tRNA(Ser) (R03662, EC 6.1.1.11). Catalysed by seryl-tRNA synthetase: serS (4412656_04419).
L-Threonine => L-Threonyl-tRNA(Thr). ATP + L-Threonine + tRNA(Thr) <=> AMP + Diphosphate + L-Threonyl-tRNA(Thr) (R03663, EC 6.1.1.3). Catalysed by threonyl-tRNA synthetase: thrS (4412656_02667).
L-Tryptophan => L-Tryptophanyl-tRNA(Trp). ATP + L-Tryptophan + tRNA(Trp) <=> AMP + Diphosphate + L-Tryptophanyl-tRNA(Trp) (R03664, EC 6.1.1.2). Catalysed by tryptophanyl-tRNA synthetase: trpS (4412656_01101).
L-Valine => L-Valyl-tRNA(Val). ATP + L-Valine + tRNA(Val) <=> AMP + Diphosphate + L-Valyl-tRNA(Val) (R03665, EC 6.1.1.9). Catalysed by valyl-tRNA synthetase: valS (4412656_02863).
L-Aspartate => L-Aspartyl-tRNA(Asp). tRNA(Asp) + L-Aspartate + ATP <=> L-Aspartyl-tRNA(Asp) + Diphosphate + AMP (R05577, EC 6.1.1.12). Catalysed by aspartyl-tRNA synthetase: aspS (4412656_02615).
L-Glutamate => L-Glutamyl-tRNA(Glu). tRNA(Glu) + L-Glutamate + ATP <=> L-Glutamyl-tRNA(Glu) + Diphosphate + AMP (R05578, EC 6.1.1.17). Catalysed by glutamyl-tRNA synthetase: gltX (4412656_01555), gluQ (4412656_04341).
L-Serine => L-Seryl-tRNA(Sec). ATP + L-Serine + tRNA(Sec) <=> AMP + Diphosphate + L-Seryl-tRNA(Sec) (R08218, EC 6.1.1.11). Catalysed by seryl-tRNA synthetase: serS.

Other genes on the map:
4412656_00011: tRNA-Ala [K14218]
4412656_01395: tRNA-Ala [K14218]
4412656_03674: tRNA-Ala [K14218]
4412656_02949: tRNA-Arg [K14219]
4412656_03190: tRNA-Arg [K14219]
4412656_03811: tRNA-Arg [K14219]
4412656_04366: tRNA-Arg [K14219]
4412656_01733: tRNA-Asn [K14220]
4412656_03903: tRNA-Asp [K14221]
4412656_02684: tRNA-Cys [K14222]
4412656_01556: tRNA-Gln [K14223]
4412656_03635: tRNA-Gln [K14223]
4412656_01557: tRNA-Glu [K14224]
4412656_03904: tRNA-Glu [K14224]
4412656_00337: tRNA-Gly [K14225]
4412656_02683: tRNA-Gly [K14225]
4412656_02876: tRNA-Gly [K14225]
4412656_02970: tRNA-His [K14226]
4412656_00009: tRNA-Ile [K14227]
4412656_00025: tRNA-Ser [K14228]
4412656_01898: tRNA-Leu [K14228]
4412656_02056: tRNA-Leu [K14228]
4412656_03130: tRNA-Leu [K14228]
4412656_03617: tRNA-Leu [K14228]
4412656_02972: tRNA-Lys [K14229]
4412656_03905: tRNA-Lys [K14229]
4412656_00847: tRNA-Met [K14230]
4412656_01259: tRNA-Met [K14230]
4412656_01743: tRNA-Met [K14230]
4412656_03902: tRNA-Phe [K14231]
4412656_02157: tRNA-Pro [K14232]
4412656_02875: tRNA-Pro [K14232]
4412656_04285: tRNA-Pro [K14232]
4412656_04332: tRNA-Ser [K14233]
4412656_04345: tRNA-Ser [K14233]
4412656_04367: tRNA-Ser [K14233]
4412656_04371: tRNA-Ser [K14233]
4412656_00846: tRNA-Thr [K14234]
4412656_03997: tRNA-Thr [K14234]
4412656_04239: tRNA-Thr [K14234]
4412656_00852: tRNA-Trp [K14235]
4412656_00688: tRNA-Tyr [K14236]
4412656_01794: tRNA-Val [K14237]
4412656_02682: tRNA-Val [K14237]
4412656_02685: tRNA-Val [K14237]

Name of this pathway: Aminoacyl-tRNA biosynthesis - Mycolicibacterium thermoresistibile
KEGG pathway mthn00970
Class: Genetic Information Processing > Translation
